IMP biosynthesis via salvage pathway in Hypocryptadius cinnamomeus

Class: Purine metabolism. Proteins placed by automatic annotation (unreviewed entries).

Sub-pathway: IMP from hypoxanthine
Step 1 of 1: hypoxanthine phosphoribosyltransferase (EC 2.4.2.8). Genes: Hprt1_0 (HYPCIN_R00370, A0A7L2Q9D5)
  IMP + diphosphate = hypoxanthine + 5-phospho-alpha-D-ribose 1-diphosphate [RHEA:17973]
  GMP + diphosphate = guanine + 5-phospho-alpha-D-ribose 1-diphosphate [RHEA:25424]

Not placed at a step:
Other members. Genes: Ampd2_0 (HYPCIN_R07694, A0A7L2PJN6)
